A KEGG organism pathway
Organism: Streptomyces violaceus (Prokaryotes > Bacteria > Actinomycetota > Streptomyces)
Genes are placed on KEGG's reference pathway by orthology. The organism may not use every step.

Reaction sequence 1 (genes listed for only part of it)
Step 1: Tetrahydrofolate <=> 5,10-Methylenetetrahydrofolate. 5,10-Methylenetetrahydrofolate + Glycine + H2O <=> Tetrahydrofolate + L-Serine (R00945, EC 2.1.2.1). Catalysed by glycine hydroxymethyltransferase: glyA (RI060_12845), RI060_15500, glyA (RI060_39040), glyA (RI060_12220).
Step 2: 5,10-Methylenetetrahydrofolate <=> 5,10-Methenyltetrahydrofolate. 5,10-Methylenetetrahydrofolate + NADP+ <=> 5,10-Methenyltetrahydrofolate + NADPH (R01220, EC 1.5.1.5). Catalysed by methylenetetrahydrofolate dehydrogenase (NADP+) / methenyltetrahydrofolate cyclohydrolase: RI060_15615, RI060_39035.
Step 3: 5,10-Methenyltetrahydrofolate <=> 10-Formyltetrahydrofolate. 5,10-Methenyltetrahydrofolate + H2O <=> 10-Formyltetrahydrofolate + H+ (R01655, EC 3.5.4.9). Catalysed by methylenetetrahydrofolate dehydrogenase (NADP+) / methenyltetrahydrofolate cyclohydrolase: RI060_15615, RI060_39035.
Step 4: 10-Formyltetrahydrofolate <=> Tetrahydrofolate. Reaction R00943. No gene is listed for this step.

Further reactions
* 5-Methyltetrahydrofolate <=> Tetrahydrofolate. 5-Methyltetrahydrofolate + L-Homocysteine <=> Tetrahydrofolate + L-Methionine (R00946, EC 2.1.1.13). Catalysed by 5-methyltetrahydrofolate--homocysteine methyltransferase: metH (RI060_34170).
* Tetrahydrofolate <=> 5,10-Methylenetetrahydrofolate. [Protein]-S8-aminomethyldihydrolipoyllysine + Tetrahydrofolate <=> Dihydrolipoylprotein + 5,10-Methylenetetrahydrofolate + Ammonia (R04125, EC 2.1.2.10). Catalysed by glycine cleavage system T protein (aminomethyltransferase): gcvT (RI060_12210).
* 5,10-Methylenetetrahydrofolate <=> Tetrahydrofolate. 5,10-Methylenetetrahydrofolate + dUMP + NADPH + H+ <=> Tetrahydrofolate + dTMP + NADP+ (R06613, EC 2.1.1.148). Catalysed by thymidylate synthase (FAD): thyX (RI060_10920).
* 5,10-Methylenetetrahydrofolate => 5-Methyltetrahydrofolate. 5-Methyltetrahydrofolate + NAD+ <=> 5,10-Methylenetetrahydrofolate + NADH + H+ (R07168, EC 1.5.1.54). Catalysed by methylenetetrahydrofolate reductase (NADH): metF (RI060_31430).
* 5,10-Methenyltetrahydrofolate => Folinic acid. Folinic acid <=> 5,10-Methenyltetrahydrofolate + H2O (R02300, EC 2.1.2.10). Catalysed by glycine cleavage system T protein (aminomethyltransferase): gcvT.
* Folinic acid => 5,10-Methenyltetrahydrofolate. ATP + Folinic acid + H+ <=> ADP + Orthophosphate + 5,10-Methenyltetrahydrofolate (R02301, EC 6.3.3.2). Catalysed by 5-formyltetrahydrofolate cyclo-ligase: RI060_24795.
* 5,10-Methenyltetrahydrofolate => Tetrahydrofolate. 5'-Phosphoribosylglycinamide + 5,10-Methenyltetrahydrofolate + H2O <=> 5'-Phosphoribosyl-N-formylglycinamide + Tetrahydrofolate (R04326, EC 2.1.2.2). Catalysed by phosphoribosylglycinamide formyltransferase 1: purN (RI060_15655).
* 10-Formyltetrahydrofolate => Tetrahydrofolate. 10-Formyltetrahydrofolate + H2O <=> Formate + Tetrahydrofolate (R00944, EC 3.5.1.10). Catalysed by formyltetrahydrofolate deformylase: purU (RI060_23980), purU (RI060_39065).
* 10-Formyltetrahydrofolate => Tetrahydrofolate. L-Methionyl-tRNA + 10-Formyltetrahydrofolate <=> Tetrahydrofolate + N-Formylmethionyl-tRNA (R03940, EC 2.1.2.9). Catalysed by methionyl-tRNA formyltransferase: fmt (RI060_35175), RI060_05055.
* 10-Formyltetrahydrofolate <=> Tetrahydrofolate. 10-Formyltetrahydrofolate + 5'-Phosphoribosylglycinamide <=> Tetrahydrofolate + 5'-Phosphoribosyl-N-formylglycinamide (R04325, EC 2.1.2.2). Catalysed by phosphoribosylglycinamide formyltransferase 1: purN.
* 10-Formyltetrahydrofolate <=> Tetrahydrofolate. 10-Formyltetrahydrofolate + 1-(5'-Phosphoribosyl)-5-amino-4-imidazolecarboxamide <=> Tetrahydrofolate + 1-(5'-Phosphoribosyl)-5-formamido-4-imidazolecarboxamide (R04560, EC 2.1.2.3). Catalysed by phosphoribosylaminoimidazolecarboxamide formyltransferase / IMP cyclohydrolase: purH (RI060_15650).

Name of this pathway: One carbon pool by folate - Streptomyces violaceus
KEGG pathway sjn00670
Class: Metabolism > Metabolism of cofactors and vitamins

Modules complete in this genome
* Methionine degradation (M00035)
* Cysteine biosynthesis, homocysteine + serine => cysteine (M00338)
* Betaine biosynthesis, choline => betaine (M00555)
* Glycine cleavage system (M00621)
